L-serine biosynthesis in Brevundimonas basaltis

Class: Amino-acid biosynthesis. Proteins placed by automatic annotation (unreviewed entries).

Sub-pathway: L-serine from 3-phospho-D-glycerate
Step 1 of 3: phosphoglycerate dehydrogenase (EC 1.1.1.95); 2-oxoglutarate reductase (EC 1.1.1.399). Genes: HNQ67_000852 (A0A7W8HWU4)
  (2R)-3-phosphoglycerate + NAD(+) = 3-phosphooxypyruvate + NADH + H(+) [RHEA:12641]
  (R)-2-hydroxyglutarate + NAD(+) = 2-oxoglutarate + NADH + H(+) [RHEA:49612]
Step 2 of 3: phosphoserine transaminase (EC 2.6.1.52). Genes: HNQ67_001733 (A0A7W8MGG6)
  O-phospho-L-serine + 2-oxoglutarate = 3-phosphooxypyruvate + L-glutamate [RHEA:14329]
